Organism: Ricinus communis
Source: CastorbeanCyc enzyme list, placed on PMN pathways by enzyme name (computationally predicted pathway/genome database)

Reactions in order:
1. NAD(P)H + 2-oxoglutarate + ammonium + H+ <=> NAD(P)+ + H2O + L-glutamate (EC 1.4.1.3)
   enzyme: glutamate dehydrogenase, encoded by 29950.T000016, 30146.T000002, 30147.T000626, 29738.T000004
2. L-glutamate + ATP => γ-L-glutamyl 5-phosphate + ADP (EC 2.7.2.11)
   enzyme: glutamate 5-kinase, encoded by 30143.T000033, 30170.T000096, 30170.T000097
3. γ-L-glutamyl 5-phosphate + NADPH + H+ => L-glutamate 5-semialdehyde + phosphate + NADP+ (EC 1.2.1.41)
   enzyme: glutamate-5-semialdehyde dehydrogenase, encoded by 30143.T000033, 30170.T000096, 30170.T000097
4. L-glutamate + L-glutamate 5-semialdehyde => L-ornithine + 2-oxoglutarate (EC 2.6.1.13)
   enzyme: ornithine aminotransferase, encoded by 29693.T000012, 36431.T000001, 37482.T000001

Genes (10): 29950.T000016, 30146.T000002, 30147.T000626, 29738.T000004, 30143.T000033, 30170.T000096, 30170.T000097, 29693.T000012, 36431.T000001, 37482.T000001

The pathway described above is: L-ornithine biosynthesis II

Identifier: ARGININE-SYN4-PWY
Pathway class: L-Ornithine Biosynthesis
Evidence in the reference record: computational

Summary (from the reference record of this pathway):
General Background L-ornithine is an amino acid, but it is not a component of proteins nor is it coded for by DNA. In mammals, it plays a role in the urea cycle for the disposal of ammonia where it is synthesized from L-arginine by arginase 1. It is also a precursor of L-arginine synthesis in the urea cycle and nitric oxide biosynthesis II (mammals). The initial steps of ornithine biosynthesis in lower organisms proceeds either via N acetylated intermediates or the use of a dedicated carrier protein to protect the intermediates. This is presumed to prevent the spontaneous cyclization of glutamate derivatives, which leads to proline biosynthesis [PMID 12633501]. Indeed in mammals, L-glutamate-5-semialdehyde can spontaneously cyclize to (S)-1-pyrroline-5-carboxylate, an intermediate in L-proline biosynthesis I. In lower organisms that lack the nitric oxide biosynthesis II (mammals) and urea cycle, ornithine participates in the de novo biosynthesis of L-arginine. About this Pathway This pathway describes the de novo biosynthesis of L-ornithine from 2-oxoglutarate which occurs in the mitochondria. L-glutamate is formed from 2-oxoglutarate within the mitochondrial matrix by the mitochondrial glutamate dehydrogenases [PMID 8207021]. L-glutamate is then converted to L-glutamate-5-semialdehyde by mitochondrial δ-1-pyrroline-5-carboxylate synthase [PMID 8761662]. The conversion of L-glutamate-5-semialdehyde to L-ornithine occurs within the mitochondrial lumen by ornithine aminotransferase [PMID 2507357]. At this point, L-ornithine can enter either nitric oxide biosynthesis II (mammals) or urea cycle to synthesize L-arginine.
